Organism: Beta vulgaris subsp. vulgaris
Source: MapMan bin assignment (MapMan store resource 534)

Serine decarboxylase (1):
bv1_011320_dejg

Kinase (1):
bv8_194710_kpip

CTP:phosphorylethanolamine cytidylyltransferase (2):
bv8_198120_tgme, bv7_165520_tntr

Aminoalcohol phosphotransferase (2):
bv2_035170_njdp, bv8_190590_hnzn

MapMan bin: Lipid metabolism > glycerolipid metabolism > phosphatidylethanolamine biosynthesis > CDP-ethanolamine pathway
Identifier: 5.2.4.1
Parent bin: Lipid metabolism > glycerolipid metabolism > phosphatidylethanolamine biosynthesis
Child terms with annotated genes: Lipid metabolism > glycerolipid metabolism > phosphatidylethanolamine biosynthesis > CDP-ethanolamine pathway > serine decarboxylase (1); Lipid metabolism > glycerolipid metabolism > phosphatidylethanolamine biosynthesis > CDP-ethanolamine pathway > ethanolamine kinase (1); Lipid metabolism > glycerolipid metabolism > phosphatidylethanolamine biosynthesis > CDP-ethanolamine pathway > CTP:phosphorylethanolamine cytidylyltransferase (2); Lipid metabolism > glycerolipid metabolism > phosphatidylethanolamine biosynthesis > CDP-ethanolamine pathway > aminoalcohol phosphotransferase (2)
